Glycolysis in Candidatus Wolfebacteria bacterium GW2011 GWB1 47 1

Genome GCA_001029635.1 (Other_Bacteria); 9 of 18 orthologous groups present.

- OxdD, Oxalate decarboxylase/archaeal phosphoglucose isomerase (COG2140; EC 5.3.1.9): UX70_C0001G0134 (AKM77871.1, 273 aa)
  alpha-D-glucose 6-phosphate = beta-D-fructose 6-phosphate
- RbsK, 6-phosphofructokinase, ribokinase family (COG0524; EC 2.7.1.11): UX70_C0001G0333 (AKM78058.1, 347 aa)
  beta-D-fructose 6-phosphate + ATP = beta-D-fructose 1,6-bisphosphate + ADP + H(+)
- Fba, Fructose bisphosphate aldolase, class II (COG0191; EC 4.1.2.13): UX70_C0001G0011 (AKM77749.1, 289 aa)
  beta-D-fructose 1,6-bisphosphate = D-glyceraldehyde 3-phosphate + dihydroxyacetone phosphate
- TpiA, Triosephosphate isomerase (COG0149; EC 5.3.1.1): UX70_C0001G0884 (AKM78594.1, 257 aa)
  D-glyceraldehyde 3-phosphate = dihydroxyacetone phosphate
- GapA, Glyceraldehyde-3-phosphate dehydrogenase (COG0057; EC 1.2.1.12): UX70_C0001G0140 (AKM77876.1, 342 aa)
  D-glyceraldehyde 3-phosphate + phosphate + NAD(+) = (2R)-3-phospho-glyceroyl phosphate + NADH + H(+)
- Pgk, 3-phosphoglycerate kinase (COG0126; EC 2.7.2.3): UX70_C0001G0386 (AKM78109.1, 392 aa)
  (2R)-3-phosphoglycerate + ATP = (2R)-3-phospho-glyceroyl phosphate + ADP
- GpmI, Phosphoglycerate mutase, BPG-independent (COG0696; EC 5.4.2.12): UX70_C0001G0071 (AKM77809.1, 517 aa)
  (2R)-2-phosphoglycerate = (2R)-3-phosphoglycerate
- Eno, Enolase (COG0148; EC 4.2.1.11): UX70_C0001G0358 (AKM78083.1, 409 aa)
  (2R)-2-phosphoglycerate = phosphoenolpyruvate + H2O
- PykF, Pyruvate kinase (COG0469; EC 2.7.1.40): UX70_C0001G1013 (AKM78705.1, 353 aa)
  pyruvate + ATP = phosphoenolpyruvate + ADP + H(+)
Not found in this genome: Glk (COG0837), Hxk (COG5026), Pgi (COG0166), PfkA (COG0205), Pfk2 (COG4809), Fba1 (COG3588), FbaB (COG1830), GpmA (COG0588), ApgM (COG3635)
